5-phospho-alpha-D-ribose 1-diphosphate biosynthesis in Acinetobacter vivianii

Class: Metabolic intermediate biosynthesis. Proteins placed by automatic annotation (unreviewed entries).

Sub-pathway: 5-phospho-alpha-D-ribose 1-diphosphate from D-ribose 5-phosphate (route I)
Step 1 of 1: ribose-phosphate diphosphokinase (EC 2.7.6.1). Genes: prs (F892_00862, N9Q5D3)
  D-ribose 5-phosphate + ATP = 5-phospho-alpha-D-ribose 1-diphosphate + AMP + H(+) [RHEA:15609]
